Glutathione metabolism in Yoonia sediminilitoris

Class: Sulfur metabolism. Proteins placed by automatic annotation (unreviewed entries).

Member: glutathione gamma-glutamate hydrolase (EC 3.4.19.13); gamma-glutamyltransferase (EC 2.3.2.2). Genes: C8N45_11414 (A0A2T6K906)
  glutathione + H2O = L-cysteinylglycine + L-glutamate [RHEA:28807]
  an N-terminal (5-L-glutamyl)-[peptide] + an alpha-amino acid = 5-L-glutamyl amino acid + an N-terminal L-alpha-aminoacyl-[peptide] [RHEA:23904]
  an S-substituted glutathione + H2O = an S-substituted L-cysteinylglycine + L-glutamate [RHEA:59468]
